DTTP biosynthesis in Methanohalophilus portucalensis FDF-1

Class: Pyrimidine metabolism. Proteins placed by automatic annotation (unreviewed entries).

Other members. Genes: thyA (SAMN06264941_0471, A0A1L9C6E2)
